Organism: Canis lupus familiaris

Ligands in cell-cell communication lists:
1. DSPP: listed by ConnectomeDB2025; inferred from the human pair; PMID 27430624
2. FBN1: listed by ConnectomeDB2025; inferred from the human pair; PMID 17158881
3. FN1 (Fibronectin (Fragment)): listed by ConnectomeDB2025; inferred from the human pair; PMID 1532572
4. SPP1: listed by ConnectomeDB2025; inferred from the human pair; PMID 16005200
5. TGFB1 (Transforming growth factor beta-1 proprotein): listed by ConnectomeDB2025; inferred from the human pair; PMID 10025398, 25383667, 28117447
6. TGFB3: listed by ConnectomeDB2025; inferred from the human pair; PMID 11821050, 25383667
7. TNC: listed by ConnectomeDB2025; inferred from the human pair; PMID 23958855
8. VTN: listed by ConnectomeDB2025; inferred from the human pair; PMID 33526813

Receptor: ITGB6